AGORA2 Roseburia faecis ERR1022321: Nucleotide salvage pathway
Organism: Roseburia faecis ERR1022321
4 reactions and 3 genes.

1. Adenine Phosphoribosyltransferase, EC 2.4.2.7, 2.4.2.8
   Adenine + 5-Phospho-alpha-D-ribose 1-diphosphate => AMP + Diphosphate  (cytosol)
   Genes: ERR1022321.contigs.RAST.CDS.2552

2. Guanine Phosphoribosyltransferase, EC 2.4.2.22, 2.4.2.7, 2.4.2.8
   Guanine + 5-Phospho-alpha-D-ribose 1-diphosphate => GMP + Diphosphate  (cytosol)
   Genes: ERR1022321.contigs.RAST.CDS.2115

3. Hypoxanthine Phosphoribosyltransferase (Hypoxanthine), EC 2.4.2.8
   Hypoxanthine + 5-Phospho-alpha-D-ribose 1-diphosphate => IMP + Diphosphate  (cytosol)
   Genes: ERR1022321.contigs.RAST.CDS.2115

4. uracil phosphoribosyltransferase, EC 2.4.2.9
   5-Phospho-alpha-D-ribose 1-diphosphate + uracil => Diphosphate + UMP  (cytosol)
   Genes: ERR1022321.contigs.RAST.CDS.2118 and unknown gene